L-arginine degradation via ADI pathway in Cocleimonas flava

Class: Amino-acid degradation. Proteins placed by automatic annotation (unreviewed entries).

Sub-pathway: carbamoyl phosphate from L-arginine
Step 1 of 2: arginine deiminase (EC 3.5.3.6). Genes: arcA (EV695_2102, A0A4R1F2E1)
  L-arginine + H2O = L-citrulline + NH4(+) [RHEA:19597]
